Nonribosomal peptide structures - Salmonella bongori NCTC 12419
KEGG pathway sbg01054
Organism: Salmonella bongori NCTC 12419 (Prokaryotes > Bacteria > Enterobacteria > Salmonella)
Derived from the reference map by orthology, which does not show that the pathway is active here.
Class: Metabolism > Metabolism of terpenoids and polyketides

Genes:
SBG_3926: putative aspartate racemase [K01779; EC 5.1.1.13]
